Organism: Steatornis caripensis. Proteins placed by automatic annotation (unreviewed entries).

Sub-pathway: CDP-diacylglycerol from sn-glycerol 3-phosphate
Step 3 of 3: phosphatidate cytidylyltransferase (EC 2.7.7.41). Genes: Cds1 (STECAR_R07235, A0A7K6WVV9)
  a 1,2-diacyl-sn-glycero-3-phosphate + CTP + H(+) = a CDP-1,2-diacyl-sn-glycerol + diphosphate [RHEA:16229]
  1,2-di-(9Z-octadecenoyl)-sn-glycero-3-phosphate + CTP + H(+) = 1,2-di-(9Z-octadecenoyl)-sn-glycero-3-cytidine-5'-diphosphate + diphosphate [RHEA:45676]
  1-octadecanoyl-2-(9Z-octadecenoyl)-sn-glycero-3-phosphate + CTP + H(+) = 1-octadecanoyl-2-(9Z-octadecenoyl)-sn-glycero-3-cytidine-5'-diphosphate + diphosphate [RHEA:45664]
  1-octadecanoyl-2-(5Z,8Z,11Z,14Z-eicosatetraenoyl)-sn-glycero-3-phosphate + CTP + H(+) = 1-octadecanoyl-2-(5Z,8Z,11Z,14Z-eicosatetraenoyl)-sn-glycero-3-cytidine-5'-diphosphate + diphosphate [RHEA:45648]
  1-octadecanoyl-2-(4Z,7Z,10Z,13Z,16Z,19Z-docosahexaenoyl)-sn-glycero-3-phosphate + CTP + H(+) = 1-octadecanoyl-2-(4Z,7Z,10Z,13Z,16Z,19Z-docosahexaenoyl)-sn-glycero-3-cytidine-5'-diphosphate + diphosphate [RHEA:45668]
  1,2-di-(5Z,8Z,11Z,14Z)-eicosatetraenoyl-sn-glycero-3-phosphate + CTP + H(+) = 1,2-di-(5Z,8Z,11Z,14Z-eicosatetraenoyl)-sn-glycero-3-cytidine-5'-diphosphate + diphosphate [RHEA:45656]
  1,2-di-(9Z,12Z-octadecadienoyl)-sn-glycero-3-phosphate + CTP + H(+) = 1,2-di-(9Z,12Z-octadecadienoyl)-sn-glycero-3-cytidine-5'-diphosphate + diphosphate [RHEA:45672]
  1-hexadecanoyl-2-(5Z,8Z,11Z,14Z-eicosatetraenoyl)-sn-glycero-3-phosphate + CTP + H(+) = 1-hexadecanoyl-2-(5Z,8Z,11Z,14Z-eicosatetraenoyl)-sn-glycero-3-cytidine-5'-diphosphate + diphosphate [RHEA:45652]
  1-octadecanoyl-2-(9Z,12Z-octadecadienoyl)-sn-glycero-3-phosphate + CTP + H(+) = 1-octadecanoyl-2-(9Z,12Z-octadecadienoyl)-sn-glycero-3-cytidine-5'-diphosphate + diphosphate [RHEA:45660]

Not placed at a step:
Other members. Genes: Cds2 (STECAR_R04349, A0A7K6VWT8), Tamm41 (STECAR_R07429, A0A7K6W782)

Pathway: CDP-diacylglycerol biosynthesis (phospholipid metabolism) in Steatornis caripensis.
